Nitrogen metabolism in Desulfovibrio ferrireducens DSM 16995
Subsystem of EMBL GEMs Desulfovibrio ferrireducens DSM 16995, a genome-scale metabolic model of Desulfovibrio ferrireducens DSM 16995. It holds 7 reactions and 6 genes.
The model file names no subsystems; reactions are grouped by the subsystem or pathway that their identifiers have in BiGG, VMH, KEGG or MetaCyc, so a group may be only a fragment of its pathway.

1. Allantoinase, EC 3.5.2.5
   Allantoin + H2O => Allantoate + H+  (cytosol)
   Genes: WP_092161748.1

2. Carboxylic acid dissociation
   CO2 + H2O <=> Carbonic acid  (cytosol)
   Genes: WP_092158818.1 or WP_092160113.1

3. Nitric oxide reductase (rubredoxin)
   2 H+ + 2 Nitric oxide + 2 Rubredoxin reduced => H2O + Nitrous oxide + 2 Rubredoxin oxidized  (cytosol)
   Genes: WP_092157775.1 and WP_092157777.1

4. Nitrous oxide reductase (nadh), EC 1.7.99.6
   H+ + Nitrous oxide + NADH => H2O + NAD+ + Nitrogen  (cytosol)
   Genes: WP_092162338.1

5. Nitrite Reductase (Ubiquinole-8, periplasm)
   3 Ubiquinol-8 [cytosol] + 2 H+ [periplasm] + Nitrite [periplasm] => 3 Ubiquinone-8 [cytosol] + 2 H2O [periplasm] + Ammonium [periplasm]

6. Nitrite Reductase (Menaquinole-8, periplasm)
   3 Menaquinol 8 [cytosol] + 2 H+ [periplasm] + Nitrite [periplasm] => 3 Menaquinone 8 [cytosol] + 2 H2O [periplasm] + Ammonium [periplasm]

7. Ureidoglycolate hydrolase, EC 3.5.3.19
   2 H+ + H2O + (-)-Ureidoglycolate => CO2 + Glyoxylate + 2 Ammonium  (cytosol)